MapMan bin: Protein biosynthesis > ribosome biogenesis > large ribosomal subunit (LSU) > LSU processome > pre-60S ribosomal subunit nuclear assembly > assembly factor (EBP2)
Species: Carpinus fangiana
Database: MapMan bin assignment (PLAZA 5.0)
Identifier: 17.1.2.2.1.5
Parent bin: Protein biosynthesis > ribosome biogenesis > large ribosomal subunit (LSU) > LSU processome > pre-60S ribosomal subunit nuclear assembly

Genes assigned to this bin (1):
- Cfa018157
